Lipoic acid metabolism - Mycolicibacterium hassiacum
KEGG pathway mhas00785
Organism: Mycolicibacterium hassiacum (Prokaryotes > Bacteria > Actinomycetota > Mycolicibacterium)
The steps and any description are KEGG's general ones. This genome's genes are matched to them by orthology.
Class: Metabolism > Metabolism of cofactors and vitamins

Pyruvate oxidation, pyruvate => acetyl-CoA (module M00307, complete in this genome)
(1) Pyruvate + Thiamin diphosphate => 2-(alpha-Hydroxyethyl)thiamine diphosphate. Pyruvate + Thiamin diphosphate <=> 2-(alpha-Hydroxyethyl)thiamine diphosphate + CO2 (R00014, EC 1.2.4.1). Catalysed by pyruvate dehydrogenase E1 component: aceE (MHAS_01453).
(2) 2-(alpha-Hydroxyethyl)thiamine diphosphate + Enzyme N6-(lipoyl)lysine <=> [Dihydrolipoyllysine-residue acetyltransferase] S-acetyldihydrolipoyllysine + Thiamin diphosphate (R03270, EC 1.2.4.1). Catalysed by pyruvate dehydrogenase E1 component: aceE.
(3) [Dihydrolipoyllysine-residue acetyltransferase] S-acetyldihydrolipoyllysine => Acetyl-CoA + Enzyme N6-(dihydrolipoyl)lysine. Acetyl-CoA + Enzyme N6-(dihydrolipoyl)lysine <=> CoA + [Dihydrolipoyllysine-residue acetyltransferase] S-acetyldihydrolipoyllysine (R02569, EC 2.3.1.12). Catalysed by pyruvate dehydrogenase E2 component (dihydrolipoyllysine-residue acetyltransferase): dlaT (MHAS_01491).
- Alternative to steps 1-3: Pyruvate => Acetyl-CoA. Pyruvate + CoA + NAD+ <=> Acetyl-CoA + CO2 + NADH + H+ (R00209, EC 1.2.1.104). Catalysed by pyruvate dehydrogenase E1 component: aceE; dihydrolipoyl dehydrogenase: lpdC (MHAS_04823); pyruvate dehydrogenase E2 component (dihydrolipoyllysine-residue acetyltransferase): dlaT.
(4) Enzyme N6-(dihydrolipoyl)lysine <=> Enzyme N6-(lipoyl)lysine. Enzyme N6-(dihydrolipoyl)lysine + NAD+ <=> Enzyme N6-(lipoyl)lysine + NADH + H+ (R07618, EC 1.8.1.4). Catalysed by dihydrolipoyl dehydrogenase: lpdC.

Lipoic acid biosynthesis, plants and bacteria, octanoyl-ACP => dihydrolipoyl-E2/H (module M00881, complete in this genome)
(1) Octanoyl-[acp] => [Lipoyl-carrier protein E2]-N6-octanoyl-L-lysine. Octanoyl-[acp] + Lipoyl-carrier protein E2 <=> [Lipoyl-carrier protein E2]-N6-octanoyl-L-lysine + Acyl-carrier protein (R12427, EC 2.3.1.181). Catalysed by lipoyl(octanoyl) transferase: lipB (MHAS_01489).
(2) [Lipoyl-carrier protein E2]-N6-octanoyl-L-lysine => Enzyme N6-(dihydrolipoyl)lysine. [Lipoyl-carrier protein E2]-N6-octanoyl-L-lysine + [Fe-S] cluster scaffold protein carrying a [4Fe-4S]2+ cluster + 2 S-Adenosyl-L-methionine + 2 Reduced [2Fe-2S] ferredoxin + 8 H+ <=> Enzyme N6-(dihydrolipoyl)lysine + [Fe-S] cluster scaffold protein + 2 Hydrogen sulfide + 4 Fe2+ + 2 L-Methionine + 2 5'-Deoxyadenosine + 2 Oxidized [2Fe-2S] ferredoxin (R12423, EC 2.8.1.8). Catalysed by lipoyl synthase: lipA (MHAS_01488).
(3) From the substrate of step 1: Octanoyl-[acp] => [Glycine cleavage system H]-N6-octanoyl-L-lysine. Octanoyl-[acp] + Glycine cleavage system H <=> [Glycine cleavage system H]-N6-octanoyl-L-lysine + Acyl-carrier protein (R12428, EC 2.3.1.181). Catalysed by lipoyl(octanoyl) transferase: lipB.
(4) [Glycine cleavage system H]-N6-octanoyl-L-lysine => Dihydrolipoylprotein. [Glycine cleavage system H]-N6-octanoyl-L-lysine + [Fe-S] cluster scaffold protein carrying a [4Fe-4S]2+ cluster + 2 S-Adenosyl-L-methionine + 2 Reduced [2Fe-2S] ferredoxin + 8 H+ <=> Dihydrolipoylprotein + [Fe-S] cluster scaffold protein + 2 Hydrogen sulfide + 4 Fe2+ + 2 L-Methionine + 2 5'-Deoxyadenosine + 2 Oxidized [2Fe-2S] ferredoxin (R12424, EC 2.8.1.8). Catalysed by lipoyl synthase: lipA.

Glycine cleavage system (module M00621, complete in this genome)
(1) Glycine + Lipoylprotein <=> [Protein]-S8-aminomethyldihydrolipoyllysine + CO2 (R03425, EC 1.4.4.2). Catalysed by glycine cleavage system P protein (glycine dehydrogenase): gcvP (MHAS_01808).
(2) [Protein]-S8-aminomethyldihydrolipoyllysine + Tetrahydrofolate <=> Dihydrolipoylprotein + 5,10-Methylenetetrahydrofolate + Ammonia (R04125, EC 2.1.2.10). Catalysed by glycine cleavage system T protein (aminomethyltransferase): gcvT_1 (MHAS_01497).
(3) Dihydrolipoylprotein <=> Lipoylprotein. Dihydrolipoylprotein + NAD+ <=> Lipoylprotein + NADH + H+ (R03815, EC 1.8.1.4). Catalysed by dihydrolipoyl dehydrogenase: lpdC.
(4) From the substrate of step 2: Glycine + Tetrahydrofolate => Ammonia + 5,10-Methylenetetrahydrofolate. Glycine + Tetrahydrofolate + NAD+ <=> 5,10-Methylenetetrahydrofolate + Ammonia + CO2 + NADH + H+ (R01221, EC 1.4.1.27). Catalysed by glycine cleavage system P protein (glycine dehydrogenase): gcvP; dihydrolipoyl dehydrogenase: lpdC; glycine cleavage system T protein (aminomethyltransferase): gcvT_1; glycine cleavage system H protein: gcvH (MHAS_01803).

Further reactions
- Links Enzyme N6-(dihydrolipoyl)lysine + 2-Methylpropanoyl-CoA and [Dihydrolipoyllysine-residue (2-methylpropanoyl)transferase] S-(2-methylpropanoyl)dihydrolipoyllysine. 2-Methylpropanoyl-CoA + Enzyme N6-(dihydrolipoyl)lysine <=> CoA + [Dihydrolipoyllysine-residue (2-methylpropanoyl)transferase] S-(2-methylpropanoyl)dihydrolipoyllysine (R02662, EC 2.3.1.168). Catalysed by 2-oxoisovalerate dehydrogenase E2 component (dihydrolipoyl transacylase): bkdC (MHAS_01116).
- Links Enzyme N6-(dihydrolipoyl)lysine + (S)-2-Methylbutanoyl-CoA and [Dihydrolipoyllysine-residue (2-methylpropanoyl)transferase] S-(2-methylbutanoyl)dihydrolipoyllysine. (S)-2-Methylbutanoyl-CoA + Enzyme N6-(dihydrolipoyl)lysine <=> CoA + [Dihydrolipoyllysine-residue (2-methylpropanoyl)transferase] S-(2-methylbutanoyl)dihydrolipoyllysine (R03174, EC 2.3.1.168). Catalysed by 2-oxoisovalerate dehydrogenase E2 component (dihydrolipoyl transacylase): bkdC.
- Links Enzyme N6-(dihydrolipoyl)lysine + 3-Methylbutanoyl-CoA and [Dihydrolipoyllysine-residue (2-methylpropanoyl)transferase] S-(3-methylbutanoyl)dihydrolipoyllysine. 3-Methylbutanoyl-CoA + Enzyme N6-(dihydrolipoyl)lysine <=> CoA + [Dihydrolipoyllysine-residue (2-methylpropanoyl)transferase] S-(3-methylbutanoyl)dihydrolipoyllysine (R04097, EC 2.3.1.168). Catalysed by 2-oxoisovalerate dehydrogenase E2 component (dihydrolipoyl transacylase): bkdC.
- 2-Oxoglutarate + Thiamin diphosphate => 3-Carboxy-1-hydroxypropyl-ThPP. 2-Oxoglutarate + Thiamin diphosphate <=> 3-Carboxy-1-hydroxypropyl-ThPP + CO2 (R00621, EC 1.2.4.2). Catalysed by multifunctional 2-oxoglutarate metabolism enzyme: kgd (MHAS_02805).
- 3-Carboxy-1-hydroxypropyl-ThPP + Enzyme N6-(lipoyl)lysine <=> [Dihydrolipoyllysine-residue succinyltransferase] S-succinyldihydrolipoyllysine + Thiamin diphosphate (R03316, EC 1.2.4.2). Catalysed by multifunctional 2-oxoglutarate metabolism enzyme: kgd.
- Links Thiamin diphosphate + 3-Methyl-2-oxobutanoic acid and 2-Methyl-1-hydroxypropyl-ThPP. 3-Methyl-2-oxobutanoic acid + Thiamin diphosphate <=> 2-Methyl-1-hydroxypropyl-ThPP + CO2 (R07599, EC 1.2.4.4). Catalysed by 2-oxoisovalerate dehydrogenase E1 component subunit alpha: bkdA (MHAS_01114); 2-oxoisovalerate dehydrogenase E1 component subunit beta: bkdB (MHAS_01115); 2-oxoisovalerate dehydrogenase E1 component: bfmBAB (MHAS_01025).
- Links 2-Methyl-1-hydroxypropyl-ThPP + Enzyme N6-(lipoyl)lysine and Thiamin diphosphate + [Dihydrolipoyllysine-residue (2-methylpropanoyl)transferase] S-(2-methylpropanoyl)dihydrolipoyllysine. 2-Methyl-1-hydroxypropyl-ThPP + Enzyme N6-(lipoyl)lysine <=> [Dihydrolipoyllysine-residue (2-methylpropanoyl)transferase] S-(2-methylpropanoyl)dihydrolipoyllysine + Thiamin diphosphate (R07600, EC 1.2.4.4). Catalysed by 2-oxoisovalerate dehydrogenase E1 component subunit alpha: bkdA; 2-oxoisovalerate dehydrogenase E1 component subunit beta: bkdB; 2-oxoisovalerate dehydrogenase E1 component: bfmBAB.
- Links Thiamin diphosphate + 4-Methyl-2-oxopentanoate and 3-Methyl-1-hydroxybutyl-ThPP. 4-Methyl-2-oxopentanoate + Thiamin diphosphate <=> 3-Methyl-1-hydroxybutyl-ThPP + CO2 (R07601, EC 1.2.4.4). Catalysed by 2-oxoisovalerate dehydrogenase E1 component subunit alpha: bkdA; 2-oxoisovalerate dehydrogenase E1 component subunit beta: bkdB; 2-oxoisovalerate dehydrogenase E1 component: bfmBAB.
- Links 3-Methyl-1-hydroxybutyl-ThPP + Enzyme N6-(lipoyl)lysine and Thiamin diphosphate + [Dihydrolipoyllysine-residue (2-methylpropanoyl)transferase] S-(3-methylbutanoyl)dihydrolipoyllysine. 3-Methyl-1-hydroxybutyl-ThPP + Enzyme N6-(lipoyl)lysine <=> [Dihydrolipoyllysine-residue (2-methylpropanoyl)transferase] S-(3-methylbutanoyl)dihydrolipoyllysine + Thiamin diphosphate (R07602, EC 1.2.4.4). Catalysed by 2-oxoisovalerate dehydrogenase E1 component subunit alpha: bkdA; 2-oxoisovalerate dehydrogenase E1 component subunit beta: bkdB; 2-oxoisovalerate dehydrogenase E1 component: bfmBAB.
- Links Thiamin diphosphate + (S)-3-Methyl-2-oxopentanoic acid and 2-Methyl-1-hydroxybutyl-ThPP. (S)-3-Methyl-2-oxopentanoic acid + Thiamin diphosphate <=> 2-Methyl-1-hydroxybutyl-ThPP + CO2 (R07603, EC 1.2.4.4). Catalysed by 2-oxoisovalerate dehydrogenase E1 component subunit alpha: bkdA; 2-oxoisovalerate dehydrogenase E1 component subunit beta: bkdB; 2-oxoisovalerate dehydrogenase E1 component: bfmBAB.
- Links 2-Methyl-1-hydroxybutyl-ThPP + Enzyme N6-(lipoyl)lysine and Thiamin diphosphate + [Dihydrolipoyllysine-residue (2-methylpropanoyl)transferase] S-(2-methylbutanoyl)dihydrolipoyllysine. 2-Methyl-1-hydroxybutyl-ThPP + Enzyme N6-(lipoyl)lysine <=> [Dihydrolipoyllysine-residue (2-methylpropanoyl)transferase] S-(2-methylbutanoyl)dihydrolipoyllysine + Thiamin diphosphate (R07604, EC 1.2.4.4). Catalysed by 2-oxoisovalerate dehydrogenase E1 component subunit alpha: bkdA; 2-oxoisovalerate dehydrogenase E1 component subunit beta: bkdB; 2-oxoisovalerate dehydrogenase E1 component: bfmBAB.
- [Dihydrolipoyllysine-residue succinyltransferase] S-succinyldihydrolipoyllysine => Succinyl-CoA + Enzyme N6-(dihydrolipoyl)lysine. Succinyl-CoA + Enzyme N6-(dihydrolipoyl)lysine <=> CoA + [Dihydrolipoyllysine-residue succinyltransferase] S-succinyldihydrolipoyllysine (R02570, EC 2.3.1.61). Catalysed by multifunctional 2-oxoglutarate metabolism enzyme: kgd.

Modules complete in this genome
- Glycine cleavage system (M00621)
- Pyruvate oxidation, pyruvate => acetyl-CoA (M00307)
- Lipoic acid biosynthesis, plants and bacteria, octanoyl-ACP => dihydrolipoyl-E2/H (M00881)
